Organism: Chenopodium quinoa
Source: MapMan bin assignment (MapMan store resource 546)

Genes assigned to this bin (2):
- aur62019409-ra
- aur62006085-ra

MapMan bin: Carbohydrate metabolism > starch metabolism > biosynthesis > starch synthase activities > starch synthase (SSI)
Identifier: 3.2.2.4.1
Parent bin: Carbohydrate metabolism > starch metabolism > biosynthesis > starch synthase activities
